Zeatin biosynthesis in Collimonas fungivorans (strain Ter331)
Subsystem of Path2Models BMID000000142025, a genome-scale metabolic model of Collimonas fungivorans (strain Ter331). It holds 1 reaction and 1 gene.
The model assigns no subsystems; reactions are grouped by the KEGG pathway of their KEGG reaction, so a group may be only a fragment of its pathway. Arrows are two-way because the pipeline did not curate directions.

- Dimethylallyl diphosphate + polynucleotide <=> diphosphate(3-) + tRNA containing 6-isopentenyladenosine in the intracellular. delta2-isopentenyl-diphosphate:tRNA isopentenyltransferase (EC 2.5.1.75, 2.5.1.8), encoded by CFU_3572.